linear furanocoumarin biosynthesis

Organism: Rosa multiflora
Source: RmultifloraCyc enzyme list, placed on PMN pathways by enzyme name (computationally predicted pathway/genome database)

Steps:
1. umbelliferone + prenyl diphosphate => demethylsuberosin + diphosphate (EC 2.5.1.-; RXN-8382)
   no enzyme is linked to this step in the database
   follows step 5
2. demethylsuberosin + dioxygen + NADPH => (+)-marmesin + NADP+ + H2O (EC 1.14.14.66; RXN-8383)
   no enzyme is linked to this step in the database
3. (+)-marmesin + NADPH + dioxygen => psoralen + NADP+ + acetone + H2O (EC 1.14.14.141; RXN-8386)
   enzyme: psoralen synthase, encoded by RMU_SC0000062.1_G000028, RMU_SC0005898.1_G000008, RMU_SC0005898.1_G000009, RMU_SC0005898.1_G000015, RMU_SC0006059.1_G000004, RMU_SC0006059.1_G000010, RMU_SC0000999.1_G000034, RMU_SC0022852.1_G000002, RMU_SC0001559.1_G000004, RMU_SC0001599.1_G000020, RMU_SC0002164.1_G000005, RMU_SC0002164.1_G000008, RMU_SC0002164.1_G000009, RMU_SC0002164.1_G000025, RMU_SC0002247.1_G000009, RMU_SC0002373.1_G000002, RMU_SC0002944.1_G000059, RMU_SC0004958.1_G000001, RMU_SC0005197.1_G000014, RMU_CO8404191.1_G000001, RMU_CO8455157.1_G000001, RMU_SSC0000421.1_G000054, RMU_SSC0000421.1_G000069, RMU_SSC0000421.1_G000081, RMU_SSC0000421.1_G000086
4. psoralen + NADPH + H2O => bergaptol + NADP+ (RXN-8387)
   no enzyme is linked to this step in the database
5. bergaptol + S-adenosyl-L-methionine => bergapten + S-adenosyl-L-homocysteine (EC 2.1.1.69; 2.1.1.69-RXN)
   no enzyme is linked to this step in the database

Genes (25): RMU_SC0000062.1_G000028, RMU_SC0005898.1_G000008, RMU_SC0005898.1_G000009, RMU_SC0005898.1_G000015, RMU_SC0006059.1_G000004, RMU_SC0006059.1_G000010, RMU_SC0000999.1_G000034, RMU_SC0022852.1_G000002, RMU_SC0001559.1_G000004, RMU_SC0001599.1_G000020, RMU_SC0002164.1_G000005, RMU_SC0002164.1_G000008, RMU_SC0002164.1_G000009, RMU_SC0002164.1_G000025, RMU_SC0002247.1_G000009, RMU_SC0002373.1_G000002, RMU_SC0002944.1_G000059, RMU_SC0004958.1_G000001, RMU_SC0005197.1_G000014, RMU_CO8404191.1_G000001, RMU_CO8455157.1_G000001, RMU_SSC0000421.1_G000054, RMU_SSC0000421.1_G000069, RMU_SSC0000421.1_G000081, RMU_SSC0000421.1_G000086

Identifier: PWY-5365
Pathway class: Coumarins Biosynthesis
Expected taxonomic range: Magnoliophyta
Evidence in the reference record: computational

Summary (from the reference record of this pathway):
Linear furanocoumarin biosynthesis is stimulated by fungal elicitors [PMID 6682038, 8062387] and stresses, such as wounding or acid fog, and serve to reinforce the cell wall. Biosynthesis of bergapten is the last fully elucidated step in this biosynthetic pathway. Further hydoxylated and methyl ester forms are known to be produced through a series of as yet unidentified reactions.
